A KEGG organism pathway
Organism: Furfurilactobacillus cerevisiae (Prokaryotes > Bacteria > Bacilli > Furfurilactobacillus)
Derived from the reference map by orthology, which does not show that the pathway is active here.
Only part of this genome's gene assignments is listed here.

Reactions:
* 3-Phospho-D-glyceroyl phosphate => D-Glyceraldehyde 3-phosphate. D-Glyceraldehyde 3-phosphate + Orthophosphate + NAD+ <=> 3-Phospho-D-glyceroyl phosphate + NADH + H+ (R01061, EC 1.2.1.12). Catalysed by glyceraldehyde 3-phosphate dehydrogenase (phosphorylating): gap (ABUE36_10285).

Name of this pathway: Carbon fixation in photosynthetic organisms - Furfurilactobacillus cerevisiae
KEGG pathway fcq00710
Class: Metabolism > Energy metabolism
